Organism: Brevibacterium casei. Proteins placed by automatic annotation (unreviewed entries).

Sub-pathway: succinyl-CoA from 2-oxoglutarate (dehydrogenase route)
Step 1 of 1: dihydrolipoyllysine-residue succinyltransferase (EC 2.3.1.61); oxoglutarate dehydrogenase (succinyl-transferring) (EC 1.2.4.2). Genes: I6H47_11030 (A0A7T4DHF8)
  N(6)-[(R)-dihydrolipoyl]-L-lysyl-[protein] + succinyl-CoA = N(6)-[(R)-S(8)-succinyldihydrolipoyl]-L-lysyl-[protein] + CoA [RHEA:15213]
  N(6)-[(R)-lipoyl]-L-lysyl-[protein] + 2-oxoglutarate + H(+) = N(6)-[(R)-S(8)-succinyldihydrolipoyl]-L-lysyl-[protein] + CO2 [RHEA:12188]

Sub-pathway: succinate from succinyl-CoA (ligase route)
Step 1 of 1: succinate--CoA ligase (ADP-forming) (EC 6.2.1.5); succinate--CoA ligase (GDP-forming) (EC 6.2.1.4). Genes: sucD (I6H47_15675, A0A7T4DIC5), sucC (I6H47_15680, A0A7T4DJA3)
  succinate + ATP + CoA = succinyl-CoA + ADP + phosphate [RHEA:17661]
  GTP + succinate + CoA = succinyl-CoA + GDP + phosphate [RHEA:22120]

Sub-pathway: fumarate from succinate (eukaryal route)
Step 1 of 1: succinate dehydrogenase (EC 1.3.5.1). Genes: I6H47_15745 (A0A7T3ZYX4)
  a quinone + succinate = fumarate + a quinol [RHEA:40523]

Sub-pathway: (S)-malate from fumarate
Step 1 of 1: fumarate hydratase (EC 4.2.1.2). Genes: fumC (I6H47_10105, A0A7T4DIT6)
  (S)-malate = fumarate + H2O [RHEA:12460]

Sub-pathway: oxaloacetate from (S)-malate (quinone route)
Step 1 of 1: malate dehydrogenase (quinone) (EC 1.1.5.4). Genes: mqo (I6H47_09290, A0A7T3ZWP0), mqo (I6H47_06945, A0A7T4A1N2)
  (S)-malate + a quinone = a quinol + oxaloacetate [RHEA:46012]

Sub-pathway: isocitrate from oxaloacetate
Step 1 of 2: citrate synthase (unknown stereospecificity) (EC 2.3.3.16); citrate (Si)-synthase (EC 2.3.3.1). Genes: I6H47_10810 (A0A7T3ZXA2), I6H47_07890 (A0A7T4DKD0)
  oxaloacetate + acetyl-CoA + H2O = citrate + CoA + H(+) [RHEA:16845]
Step 2 of 2: aconitate hydratase (EC 4.2.1.3). Genes: acnA (I6H47_13615, A0A7T4A2M7)
  citrate = D-threo-isocitrate [RHEA:10336]

Pathway: tricarboxylic acid cycle (carbohydrate metabolism) in Brevibacterium casei.
